Atrazine degradation - Mycolicibacterium boenickei
KEGG pathway mbok00791
Organism: Mycolicibacterium boenickei (Prokaryotes > Bacteria > Actinomycetota > Mycolicibacterium)
Projected from a reference pathway through KEGG orthologs, so not all of it need apply to this organism.
Class: Metabolism > Xenobiotics biodegradation and metabolism

Reactions
  Urea => CO2. Urea + H2O <=> CO2 + 2 Ammonia (R00131, EC 3.5.1.5). Catalysed by urease subunit alpha: ureC (MBOE_40640); urease subunit beta: ureB (MBOE_40630); urease subunit gamma: ureA (MBOE_40620).
  Urea => Urea-1-carboxylate. ATP + Urea + HCO3- <=> ADP + Orthophosphate + Urea-1-carboxylate (R00774, EC 6.3.4.6). Catalysed by urea/guanidine carboxylase: MBOE_53480.
  Urea-1-carboxylate => CO2. Urea-1-carboxylate + H2O <=> 2 CO2 + 2 Ammonia (R00005, EC 3.5.1.54). Catalysed by allophanate hydrolase: atzF (MBOE_53470).
  Urea => HCO3-. Urea + 2 H2O <=> HCO3- + 2 Ammonia (R13420, EC 3.5.1.5). Catalysed by urease subunit alpha: ureC; urease subunit beta: ureB; urease subunit gamma: ureA.
  Biuret => Urea-1-carboxylate. Biuret + H2O <=> Urea-1-carboxylate + Ammonia (R05563, EC 3.5.1.84). Catalysed by biuret amidohydrolase: MBOE_07590.
  ATP + Guanidine + HCO3- <=> ADP + Orthophosphate + Carboxyguanidine (R13626, EC 6.3.4.26). Catalysed by urea/guanidine carboxylase: MBOE_53480.
  Carboxyguanidine + H2O <=> Urea-1-carboxylate + Ammonia (R13628, EC 3.5.1.140). Catalysed by carboxyguanidine deiminase: MBOE_53500; carboxyguanidine deiminase: MBOE_53490.
